Aminosugar metabolism in Streptococcus massiliensis DSM 18628
Subsystem of AGORA2 Streptococcus massiliensis DSM 18628, a genome-scale metabolic model of Streptococcus massiliensis DSM 18628, version 2.01. It holds 12 reactions and 14 genes.

1. N-Acetylneuraminate lyase (ACNML), EC 4.1.3.3
   N-acetylneuraminate → N-acetyl-D-mannosamine + Pyruvate  (cytosol)
   Genes: A3I3_RS0104520
   Rhea 23299; KEGG R01811; MetaNetX MNXR95296

2. N-Acetyl-D-Mannosamine Kinase (AMANK), EC 2.7.1.60
   N-acetyl-D-mannosamine + ATP → N-acetyl-D-mannosamine 6-phosphate(2-) + ADP + H+  (cytosol)
   Genes: A3I3_RS0104515
   Rhea 25256; KEGG R02705; MetaNetX MNXR95805

3. N-acetylmannosamine 6-phosphate epimerase (AMANAPEr), EC 5.1.3.9
   N-acetyl-D-mannosamine 6-phosphate(2-) ⇌ N-acetyl-D-glucosamine 6-phosphate(2-)  (cytosol)
   Genes: A3I3_RS0104550
   MetaNetX MNXR81674

4. N-Acetylglucosamine-6-Phosphate Deacetylase (AGDC), EC 3.5.1.25
   N-acetyl-D-glucosamine 6-phosphate(2-) + H2O → Acetate + D-Glucosamine 6-phosphate  (cytosol)
   Genes: A3I3_RS0104070
   Rhea 22939; KEGG R02059; MetaNetX MNXR95528

5. Glucosamine-6-Phosphate Deaminase (G6PDA), EC 3.5.99.6
   D-Glucosamine 6-phosphate + H2O → D-Fructose 6-phosphate + Ammonium  (cytosol)
   Genes: A3I3_RS0108245
   Rhea 12175; KEGG R00765; MetaNetX MNXR99905

6. Glutamine-Fructose-6-Phosphate Transaminase (GF6PTA), EC 2.6.1.16
   D-Fructose 6-phosphate + L-glutamine → D-Glucosamine 6-phosphate + L-glutamate  (cytosol)
   Genes: A3I3_RS0104490
   MetaNetX MNXR100107

7. CMP Sialic Acid Synthase (CMPSAS), EC 2.7.7.43
   N-acetylneuraminate + CTP → CMP-N-acetyl-beta-neuraminate(2-) + Diphosphate  (cytosol)
   Genes: A3I3_RS0100485
   MetaNetX MNXR68555

8. UDP-N-Acetylglucosamine Diphosphorylase (UAGDP), EC 2.7.7.23
   N-Acetyl-D-glucosamine 1-phosphate + H+ + UTP → Diphosphate + UDP-N-acetyl-alpha-D-glucosamine(2-)  (cytosol)
   Genes: A3I3_RS0101615 and A3I3_RS0101615
   MetaNetX MNXR105033

9. UDP-N-acetylglucosamine 2-epimerase (UAG2E), EC 5.1.3.14
   UDP-N-acetyl-alpha-D-glucosamine(2-) ⇌ UDP-N-acetyl-D-mannosamine  (cytosol)
   MetaNetX MNXR55976

10. beta-1,4-N-acetylmannosaminyltransferase (UACMAMAT), EC 2.4.1.187
   UDP-N-acetyl-D-mannosamine + Undecaprenyl diphospho N-acetyl-glucosamine ⇌ N-Acetyl-beta-D-mannosaminyl-1,4-N-acetyl-D- glucosaminyldiphosphoundecaprenol + H+ + UDP  (cytosol)
   MetaNetX MNXR71097

11. UDP-N-Acetylglucosamine 4-Epimerase (UAG4E), EC 5.1.3.7
   UDP-N-acetyl-alpha-D-glucosamine(2-) ⇌ UDP-N-acetyl-D-galactosamine(2-)  (cytosol)
   Genes: A3I3_RS0103805 or A3I3_RS0107205 or A3I3_RS0104110 or A3I3_RS0108265
   MetaNetX MNXR55978

12. UDP-N-acetylglucosamine 1-carboxyvinyltransferase (EC 2.5.1.7) (UAGCVT_r)
   Phosphoenolpyruvate + UDP-N-acetyl-alpha-D-glucosamine(2-) ⇌ phosphate + UDP-N-acetyl-3-O-(1-carboxyvinyl)-D-glucosamine  (cytosol)
   Genes: A3I3_RS0101455 or A3I3_RS0101430
   MetaNetX MNXR55980

Genes: A3I3_RS0104520, A3I3_RS0104070, A3I3_RS0104550, A3I3_RS0104515, A3I3_RS0100485, A3I3_RS0108245, A3I3_RS0104490, A3I3_RS0103805, A3I3_RS0107205, A3I3_RS0104110, A3I3_RS0108265, A3I3_RS0101455, A3I3_RS0101430, A3I3_RS0101615